Organism: Paludicola MB14-C6, genome GCF_030908625.1 (Clostridia); 2 of 6 orthologous groups of one pathway present.

- PpsA, Phosphoenolpyruvate synthase/pyruvate phosphate dikinase (COG0574; EC 2.7.9.1;EC 2.7.9.2): RBG61_RS08710 (WP_307942699.1, 876 aa)
- PckG, Phosphoenolpyruvate carboxykinase, GTP-dependent (COG1274; EC 4.1.1.32): RBG61_RS10270 (WP_307943192.1, 589 aa)
Not found in this genome: PckA (COG1866), Fbp (COG0158), FbpC (COG3855), SuhB (COG0483)

Pathway or system: Gluconeogenesis.
